Fatty acids biosynthesis in Barnesiella viscericola DSM 18177 C46

Genome GCF_000512915.1 (Bacteroidota); 9 of 15 orthologous groups present.

- AccB, Biotin carboxyl carrier protein (COG0511): BARVI_RS09535 (WP_025279025.1, 618 aa)
- FabD, Malonyl CoA-acyl carrier protein transacylase (COG0331; EC 2.3.1.39): BARVI_RS04205 (WP_025278025.1, 295 aa)
  holo-[ACP] + malonyl-CoA = malonyl-[ACP] + CoA
- FabH, 3-oxoacyl-[acyl-carrier-protein] synthase III (COG0332; EC 2.3.1.41;EC 2.3.1.180): BARVI_RS06180 (WP_038534292.1, 329 aa)
  a fatty acyl-[ACP] + malonyl-[ACP] + H(+) = a 3-oxoacyl-[ACP] + holo-[ACP] + CO2; malonyl-[ACP] + acetyl-CoA + H(+) = 3-oxobutanoyl-[ACP] + CO2 + CoA
- FabG, 3-oxoacyl-[acyl-carrier-protein] reductase (COG1028; EC 1.1.1.100): BARVI_RS07775 (WP_025278693.1, 250 aa), BARVI_RS08840 (WP_025278888.1, 289 aa), BARVI_RS11070 (WP_025279307.1, 248 aa)
  a (3R)-hydroxyacyl-[ACP] + NADP(+) = a 3-oxoacyl-[ACP] + NADPH + H(+)
- FabA, 3-hydroxymyristoyl/3-hydroxydecanoyl-[acyl carrier protein] dehydratase (COG0764; EC 4.2.1.59): BARVI_RS00955 (WP_025277418.1, 460 aa)
  a (3R)-hydroxyacyl-[ACP] = a (2E)-enoyl-[ACP] + H2O
- FabI, Enoyl-[acyl-carrier-protein] reductase (COG0623; EC 1.3.1.9): BARVI_RS04570 (WP_025278094.1, 285 aa)
  a 2,3-saturated acyl-[ACP] + NAD(+) = a (2E)-enoyl-[ACP] + NADH + H(+)
- FabB, 3-oxoacyl-[acyl-carrier-protein] synthase (COG0304; EC 2.3.1.41): BARVI_RS06760 (WP_025278501.1, 420 aa)
  a fatty acyl-[ACP] + malonyl-[ACP] + H(+) = a 3-oxoacyl-[ACP] + holo-[ACP] + CO2
- CaiA, Acyl-CoA dehydrogenase (COG1960; EC 1.3.99.-): BARVI_RS02375 (WP_025277692.1, 567 aa)
- AcpP, Acyl carrier protein (COG0236): BARVI_RS06755 (WP_025278500.1, 83 aa)
Not found in this genome: AccA (COG0825), AccC (COG0439), AccD (COG0777), PaaJ (COG0183), FadB (COG1250), CaiD (COG1024)
